MapMan bin: Vesicle trafficking > endocytic trafficking > ESCRT-mediated sorting > ESCRT-I complex > component VPS28
Species: Medicago truncatula
Database: MapMan bin assignment (PLAZA 5.0)
Identifier: 22.4.1.1.2
Parent bin: Vesicle trafficking > endocytic trafficking > ESCRT-mediated sorting > ESCRT-I complex

Genes assigned to this bin (1):
- Medtr4g090890
